Organism: Mucor lusitanicus CBS 277.49. Proteins placed by automatic annotation (unreviewed entries).

Sub-pathway: (R)-mevalonate from acetyl-CoA
Step 3 of 3: hydroxymethylglutaryl-CoA reductase (NADPH) (EC 1.1.1.34). Genes: MUCCIDRAFT_88574 (A0A168LXB4), MUCCIDRAFT_116745 (A0A168MWS8), MUCCIDRAFT_33890 (A0A168P835)
  (R)-mevalonate + 2 NADP(+) + CoA = (3S)-3-hydroxy-3-methylglutaryl-CoA + 2 NADPH + 2 H(+) [RHEA:15989]

Pathway: (R)-mevalonate biosynthesis (metabolic intermediate biosynthesis) in Mucor lusitanicus CBS 277.49.
